Organism: Haloterrigena salina JCM 13891. Proteins placed by automatic annotation (unreviewed entries).

Other members. Genes: C477_19537 (M0BX36)

Pathway: dimethylallyl diphosphate biosynthesis (isoprenoid biosynthesis) in Haloterrigena salina JCM 13891.
